EMBL GEMs Peptoclostridium litorale DSM 5388 W6: Fatty Acid Metabolism
Organism: Peptoclostridium litorale DSM 5388 W6
4 reactions.
The model file names no subsystems; reactions are grouped by the subsystem or pathway that their identifiers have in BiGG, VMH, KEGG or MetaCyc, so a group may be only a fragment of its pathway.

1. Fatty acid oxidation (tetradecanoate)
   ATP + 7 CoA + 6 FAD + 6 H2O + 6 NAD+ + Tetradecanoate (n-C14:0) → 7 Acetyl-CoA + AMP + 6 FADH2 + 6 H+ + 6 NADH + Diphosphate  (cytosol)

2. FAO11
   ATP + 8 CoA + 6 FAD + 7 H2O + Hexadecenoate (n-C16:1) + 7 NAD+ → 8 Acetyl-CoA + AMP + 6 FADH2 + 7 H+ + 7 NADH + Diphosphate  (cytosol)

3. Fatty acid synthase  n C181
   4 H+ + Hexadecanoate (n-C16:0) + Malonyl-CoA + 3 NADPH + O2 → CO2 + CoA + 3 H2O + 3 NADP+ + Octadecenoate (n-C18:1)  (cytosol)

4. FAO10
   ATP + 9 CoA + 7 FAD + 8 H2O + 8 NAD+ + Octadecenoate (n-C18:1) → 9 Acetyl-CoA + AMP + 7 FADH2 + 8 H+ + 8 NADH + Diphosphate  (cytosol)